Butanoate metabolism in Feifania hominis
Subsystem of 2763660.3 (emmamglass/ProbioticsAndWomensHealth), a genome-scale metabolic model of Feifania hominis. It holds 5 reactions and 7 genes.
The model file names no subsystems; reactions are grouped by the subsystem or pathway that their identifiers have in BiGG, VMH, KEGG or MetaCyc, so a group may be only a fragment of its pathway.
Gene identifiers with a prefix, such as ccel:CCDG5_1611, appear to be sequence matches in KEGG and can belong to other species.

1. butanal dehydrogenase, EC 1.2.1.10, 1.2.1.57, 1.2.1.87
   Butanal + NAD + CoA <-> Butyryl-CoA + NADH + H+  (cytosol)
   Genes: ccel:CCDG5_1611

2. rxn02527, EC 1.1.1.-
   NADH + H+ + Butanal <-> n-Butanol + NAD  (cytosol)
   Genes: gtl:EP073_02575 or salq:SYNTR_1647 or acac:EYQ97_08045 or cck:Ccar_00050

3. ENZRXN-201-RXN, EC 1.1.1.-
   NADPH + H+ + Butanal <-> NADP + n-Butanol  (cytosol)
   Genes: gtl:EP073_02575 or salq:SYNTR_1647 or acac:EYQ97_08045 or cck:Ccar_00050

4. 4-Hydroxybutanoate:NAD+ oxidoreductase, EC 1.1.1.61, 1.2.1.16
   4-Oxobutanoate + NADH + H+ <-> NAD + 4-Hydroxybutanoate  (cytosol)
   Genes: tfo:BFO_1487

5. RXN-8889, EC 2.8.3.-
   4-Hydroxybutanoate + Acetyl-CoA <-> 4-Hydroxybutyryl-CoA + Acetate  (cytosol)
   Genes: med:MELS_0437

Genes: ccel:CCDG5_1611, gtl:EP073_02575, salq:SYNTR_1647, acac:EYQ97_08045, cck:Ccar_00050, med:MELS_0437, tfo:BFO_1487